methylglyoxal degradation VIII

Organism: Panicum hallii
Source: PhalliiCyc enzyme list, placed on PMN pathways by enzyme name (computationally predicted pathway/genome database)

Identifier: PWY-5386-1
Synonyms: glyoxalase pathway; methylglyoxal catabolism
Pathway class: Aldehyde Degradation; Methylglyoxal Detoxification
Evidence in the reference record: computational, experimental
References: PMID 8824231, 9261170

Summary (from the reference record of this pathway):
Methylglyoxal is toxic compound that is formed as a by-product of glycolysis from triose phosphates through the action of triose-phosphate isomerase. One route by which methylglyoxal can be catabolized is a glyoxalase system in which methylglyoxal is condensed with glutathione to give S-D-lactoylglutathione by the action of glyoxalase I (GLO1) [PMID 8824231], and the glutathione thiolester is then hydrolyzed to lactic acid and glutathione by glyoxalase II (GLO2 and GLO4) [PMID 9261170]. The GLO2 gene is expressed on both glucose and glycerol and the active Glo2p protein is localized in the cytoplasm. The GLO4 gene is only active on glycerol and the active Glo4p is localized in the mitochondrial matrix [PMID 9261170]. Deletion of either GLO1 or GLO2 and GLO4 results in increased sensitivity to exogenous methylglyoxal [PMID 8824231][PMID 9261170].

Reactions in order:
1. methylglyoxal + glutathione => (R)-S-lactoylglutathione (EC 4.4.1.5; GLYOXI-RXN)
   enzyme: glyoxalase I, encoded by Pahal.3G073600, Pahal.7G235800, Pahal.5G210700, Pahal.7G333400, Pahal.6G060900, Pahal.9G145500, Pahal.1G127500, Pahal.7G047950
2. (R)-S-lactoylglutathione + H2O => H+ + glutathione + (R)-lactate (EC 3.1.2.6; GLYOXII-RXN)
   enzyme: Hydroxyacylglutathione hydrolase, encoded by Pahal.5G463200, Pahal.9G477900, Pahal.2G331700
3. (R)-lactate + 2 oxidized c-type cytochrome => pyruvate + 2 reduced c-type cytochrome + 2 H+ (EC 1.1.2.4; D-LACTATE-DEHYDROGENASE-CYTOCHROME-RXN)
   enzyme: lactate dehydrogenase, encoded by Pahal.2G033800

Genes (12): Pahal.3G073600, Pahal.7G235800, Pahal.5G210700, Pahal.7G333400, Pahal.6G060900, Pahal.9G145500, Pahal.1G127500, Pahal.7G047950, Pahal.5G463200, Pahal.9G477900, Pahal.2G331700, Pahal.2G033800
